L-leucine biosynthesis in Pedobacter duraquae

Class: Amino-acid biosynthesis. Proteins placed by automatic annotation (unreviewed entries).

Sub-pathway: L-leucine from 3-methyl-2-oxobutanoate
Step 1 of 4: 2-isopropylmalate synthase (EC 2.3.3.13). Genes: leuA (CLV32_2203, A0A4R6IM28)
  3-methyl-2-oxobutanoate + acetyl-CoA + H2O = (2S)-2-isopropylmalate + CoA + H(+) [RHEA:21524]
Step 2 of 4: 3-isopropylmalate dehydratase (EC 4.2.1.33). Genes: leuC (CLV32_2199, A0A4R6IM31), leuD (CLV32_2200, A0A4R6IMA7)
  (2R,3S)-3-isopropylmalate = (2S)-2-isopropylmalate [RHEA:32287]
Step 3 of 4: 3-isopropylmalate dehydrogenase (EC 1.1.1.85). Genes: leuB (CLV32_2202, A0A4R6IM49)
  (2R,3S)-3-isopropylmalate + NAD(+) = 4-methyl-2-oxopentanoate + CO2 + NADH [RHEA:32271]
Step 4 of 4: branched-chain-amino-acid transaminase (EC 2.6.1.42). Genes: CLV32_2631 (A0A4R6IHI4)
  L-leucine + 2-oxoglutarate = 4-methyl-2-oxopentanoate + L-glutamate [RHEA:18321]
  L-isoleucine + 2-oxoglutarate = (S)-3-methyl-2-oxopentanoate + L-glutamate [RHEA:24801]
  L-valine + 2-oxoglutarate = 3-methyl-2-oxobutanoate + L-glutamate [RHEA:24813]
Step 4 of 4: branched-chain-amino-acid transaminase (EC 2.6.1.42). Genes: ilvE (CLV32_2194, A0A4R6IMM5)
  L-valine + 2-oxoglutarate = 3-methyl-2-oxobutanoate + L-glutamate [RHEA:24813]
  L-leucine + 2-oxoglutarate = 4-methyl-2-oxopentanoate + L-glutamate [RHEA:18321]
  L-isoleucine + 2-oxoglutarate = (S)-3-methyl-2-oxopentanoate + L-glutamate [RHEA:24801]
